A KEGG organism pathway
Organism: Methanomethylovorans hollandica (Prokaryotes > Archaea > Methanobacteriota > Methanomethylovorans)
Genes are placed on KEGG's reference pathway by orthology. The organism may not use every step.

[Reaction sequence 1]
1) L-Glutamate => N-Acetyl-L-glutamate. Acetyl-CoA + L-Glutamate <=> CoA + N-Acetyl-L-glutamate (R00259, EC 2.3.1.1). Catalysed by amino-acid N-acetyltransferase: Metho_0296, Metho_2211; glutamate N-acetyltransferase / amino-acid N-acetyltransferase: Metho_2036.
2) N-Acetyl-L-glutamate => N-Acetyl-L-glutamate 5-phosphate. ATP + N-Acetyl-L-glutamate <=> ADP + N-Acetyl-L-glutamate 5-phosphate (R02649, EC 2.7.2.8). Catalysed by acetylglutamate kinase: Metho_0289.
3) N-Acetyl-L-glutamate 5-phosphate => N-Acetyl-L-glutamate 5-semialdehyde. N-Acetyl-L-glutamate 5-semialdehyde + Orthophosphate + NADP+ <=> N-Acetyl-L-glutamate 5-phosphate + NADPH + H+ (R03443, EC 1.2.1.38). Catalysed by N-acetyl-gamma-glutamyl-phosphate reductase: Metho_2038.
4) N-Acetyl-L-glutamate 5-semialdehyde => N-Acetylornithine. N-Acetylornithine + 2-Oxoglutarate <=> N-Acetyl-L-glutamate 5-semialdehyde + L-Glutamate (R02283, EC 2.6.1.11). Catalysed by acetylornithine/N-succinyldiaminopimelate aminotransferase: Metho_0450.
5) N-Acetylornithine <=> L-Ornithine. N-Acetylornithine + L-Glutamate <=> L-Ornithine + N-Acetyl-L-glutamate (R02282, EC 2.3.1.35). Catalysed by glutamate N-acetyltransferase / amino-acid N-acetyltransferase: Metho_2036.

[Reaction sequence 2]
1) Carbamoyl phosphate + L-Ornithine => L-Citrulline. Carbamoyl phosphate + L-Ornithine <=> Orthophosphate + L-Citrulline (R01398, EC 2.1.3.3). Catalysed by ornithine carbamoyltransferase: Metho_1970.
2) L-Citrulline + L-Aspartate => N-(L-Arginino)succinate. ATP + L-Citrulline + L-Aspartate <=> AMP + Diphosphate + N-(L-Arginino)succinate (R01954, EC 6.3.4.5). Catalysed by argininosuccinate synthase: Metho_1085.
3) N-(L-Arginino)succinate => L-Arginine + Fumarate. N-(L-Arginino)succinate <=> Fumarate + L-Arginine (R01086, EC 4.3.2.1). Catalysed by argininosuccinate lyase: Metho_1009.

[Reaction sequence 3 (genes listed for only part of it)]
1) Ammonia => L-Glutamine. ATP + L-Glutamate + Ammonia <=> ADP + Orthophosphate + L-Glutamine (R00253, EC 6.3.1.2). Catalysed by glutamine synthetase: Metho_0301, Metho_0307.
2) L-Glutamine => Carbamoyl phosphate. 2 ATP + L-Glutamine + HCO3- + H2O <=> 2 ADP + Orthophosphate + L-Glutamate + Carbamoyl phosphate (R00575, EC 6.3.5.5). Catalysed by carbamoyl-phosphate synthase large subunit: Metho_1084; carbamoyl-phosphate synthase small subunit: Metho_1083.
3) Carbamoyl phosphate => L-Citrulline. Reaction R01398 (Metho_1970), as in step 1 of reaction sequence 2.
4) L-Citrulline => N-(L-Arginino)succinate. Reaction R01954 (Metho_1085), as in step 2 of reaction sequence 2.
5) N-(L-Arginino)succinate => L-Arginine. Reaction R01086 (Metho_1009), as in step 3 of reaction sequence 2.
6) L-Arginine => CO2 + Ammonia. Reaction R13308. No gene is listed for this step.

[Further reactions]
- L-Glutamate <=> Ammonia. L-Glutamate + NAD+ + H2O <=> 2-Oxoglutarate + Ammonia + NADH + H+ (R00243, EC 1.4.1.3). Catalysed by glutamate dehydrogenase (NAD(P)+): Metho_0754.
- L-Glutamate <=> Ammonia. L-Glutamate + NADP+ + H2O <=> 2-Oxoglutarate + Ammonia + NADPH + H+ (R00248, EC 1.4.1.3). Catalysed by glutamate dehydrogenase (NAD(P)+): Metho_0754.
- L-Glutamine => Ammonia. L-Glutamine + H2O <=> L-Glutamate + Ammonia (R00256, EC 3.5.1.2, 6.3.5.5). Catalysed by carbamoyl-phosphate synthase large subunit: Metho_1084; carbamoyl-phosphate synthase small subunit: Metho_1083; phosphoribosylformylglycinamidine synthase subunit PurQ / glutaminase: Metho_1051.
- 2-Oxoglutarate => L-Glutamate. L-Aspartate + 2-Oxoglutarate <=> Oxaloacetate + L-Glutamate (R00355, EC 2.6.1.1). Catalysed by aspartate aminotransferase: Metho_0198, Metho_0923.

This pathway is Arginine biosynthesis - Methanomethylovorans hollandica.
KEGG pathway mhz00220
Class: Metabolism > Amino acid metabolism

[Modules complete in this genome]
- Ornithine biosynthesis, glutamate => ornithine (M00028)
- Arginine biosynthesis, ornithine => arginine (M00844)
